Glycine biosynthesis in Corynebacterium pollutisoli

Class: Amino-acid biosynthesis. Proteins placed by automatic annotation (unreviewed entries).

Sub-pathway: glycine from L-serine
Step 1 of 1: glycine hydroxymethyltransferase (EC 2.1.2.1). Genes: glyA (SAMN06295981_2213, A0A1X7K3R5)
  (6R)-5,10-methylene-5,6,7,8-tetrahydrofolate + glycine + H2O = (6S)-5,6,7,8-tetrahydrofolate + L-serine [RHEA:15481]
